Glycerophospholipid metabolism in Lelliottia amnigena (part 1 of 2)
Subsystem of Lelliottia_amnigena_S43_bc43_testmultiplegenomes (TheMEMOLab/SalmonMicrobialGenomeAtlas_SMGA), a genome-scale metabolic model of Lelliottia amnigena. It holds 161 reactions and 44 genes.

- 1,2-Diacyl-sn-glycerol (didodecanoyl, n-C12:0) + ATP → ADP + H+ + 1,2-didodecanoyl-sn-glycerol 3-phosphate in the cytosol. diacylglycerol kinase (n-C12:0), encoded by Lelliottia_amnigena_S43_bc43__testmultiplegenomes.RAST.CDS.213 or Lelliottia_amnigena_S43_bc43__testmultiplegenomes.RAST.CDS.214.
- CTP + H+ + 1,2-didodecanoyl-sn-glycerol 3-phosphate → CDP-1,2-didodecanoylglycerol + Diphosphate in the cytosol. CDP-diacylglycerol synthetase (n-C12:0) (EC 2.7.7.41), encoded by Lelliottia_amnigena_S43_bc43__testmultiplegenomes.RAST.CDS.5866 or Lelliottia_amnigena_S43_bc43__testmultiplegenomes.RAST.CDS.5865.
- CDP-1,2-didodecanoylglycerol + H2O → CMP + 2 H+ + 1,2-didodecanoyl-sn-glycerol 3-phosphate in the cytosol. CDP-Diacylglycerol pyrophostatase (n-C12:0) (EC 3.6.1.26), encoded by Lelliottia_amnigena_S43_bc43__testmultiplegenomes.RAST.CDS.4951.
- CDP-1,2-didodecanoylglycerol + Glycerol 3-phosphate → CMP + H+ + Phosphatidylglycerophosphate (didodecanoyl, n-C12:0) in the cytosol. Phosphatidylglycerol synthase (n-C12:0) (EC 2.7.8.5), encoded by Lelliottia_amnigena_S43_bc43__testmultiplegenomes.RAST.CDS.697.
- H2O + Phosphatidylglycerophosphate (didodecanoyl, n-C12:0) → Phosphatidylglycerol (didodecanoyl, n-C12:0) + phosphate in the cytosol. phosphatidylglycerol phosphate phosphatase (n-C14:0) (EC 3.1.3.27), encoded by Lelliottia_amnigena_S43_bc43__testmultiplegenomes.RAST.CDS.2069.
- CDP-1,2-didodecanoylglycerol + L-serine → CMP + H+ + phosphatidylserine (didodecanoyl, n-C12:0) in the cytosol. Phosphatidylserine syntase (n-C12:0) (EC 2.7.8.8), encoded by Lelliottia_amnigena_S43_bc43__testmultiplegenomes.RAST.CDS.2888.
- H+ + phosphatidylserine (didodecanoyl, n-C12:0) → CO2 + phosphatidylethanolamine (didodecanoyl, n-C12:0) in the cytosol. Phosphatidylserine decarboxylase (n-C12:0) (EC 4.1.1.65), encoded by Lelliottia_amnigena_S43_bc43__testmultiplegenomes.RAST.CDS.77.
- 1,2-Diacyl-sn-glycerol (ditetradecanoyl, n-C14:0) + ATP → ADP + H+ + 1,2-ditetradecanoyl-sn-glycerol 3-phosphate in the cytosol. diacylglycerol kinase (n-C14:0), encoded by Lelliottia_amnigena_S43_bc43__testmultiplegenomes.RAST.CDS.213 or Lelliottia_amnigena_S43_bc43__testmultiplegenomes.RAST.CDS.214.
- CTP + H+ + 1,2-ditetradecanoyl-sn-glycerol 3-phosphate → CDP-1,2-ditetradecanoylglycerol + Diphosphate in the cytosol. CDP-diacylglycerol synthetase (n-C14:0) (EC 2.7.7.41), encoded by Lelliottia_amnigena_S43_bc43__testmultiplegenomes.RAST.CDS.5866 or Lelliottia_amnigena_S43_bc43__testmultiplegenomes.RAST.CDS.5865.
- CDP-1,2-ditetradecanoylglycerol + H2O → CMP + 2 H+ + 1,2-ditetradecanoyl-sn-glycerol 3-phosphate in the cytosol. CDP-Diacylglycerol pyrophostatase (n-C14:0) (EC 3.6.1.26), encoded by Lelliottia_amnigena_S43_bc43__testmultiplegenomes.RAST.CDS.4951.
- CDP-1,2-ditetradecanoylglycerol + Glycerol 3-phosphate → CMP + H+ + Phosphatidylglycerophosphate (ditetradecanoyl, n-C14:0) in the cytosol. Phosphatidylglycerol synthase (n-C14:0), encoded by Lelliottia_amnigena_S43_bc43__testmultiplegenomes.RAST.CDS.697.
- H2O + Phosphatidylglycerophosphate (ditetradecanoyl, n-C14:0) → Phosphatidylglycerol (ditetradecanoyl, n-C14:0) + phosphate in the cytosol. phosphatidylglycerol phosphate phosphatase (n-C14:0), encoded by Lelliottia_amnigena_S43_bc43__testmultiplegenomes.RAST.CDS.2069.
- CDP-1,2-ditetradecanoylglycerol + L-serine → CMP + H+ + phosphatidylserine (ditetradecanoyl, n-C14:0) in the cytosol. Phosphatidylserine syntase (n-C14:0), encoded by Lelliottia_amnigena_S43_bc43__testmultiplegenomes.RAST.CDS.2888.
- H+ + phosphatidylserine (ditetradecanoyl, n-C14:0) → CO2 + phosphatidylethanolamine (ditetradecanoyl, n-C14:0) in the cytosol. Phosphatidylserine decarboxylase (n-C14:0), encoded by Lelliottia_amnigena_S43_bc43__testmultiplegenomes.RAST.CDS.77.
- 1,2-Diacyl-sn-glycerol (ditetradec-7-enoyl, n-C14:1) + ATP → ADP + H+ + 1,2-ditetradec-7-enoyl-sn-glycerol 3-phosphate in the cytosol. diacylglycerol kinase (n-C14:1), encoded by Lelliottia_amnigena_S43_bc43__testmultiplegenomes.RAST.CDS.213 or Lelliottia_amnigena_S43_bc43__testmultiplegenomes.RAST.CDS.214.
- CTP + H+ + 1,2-ditetradec-7-enoyl-sn-glycerol 3-phosphate → CDP-1,2-ditetradec-7-enoylglycerol + Diphosphate in the cytosol. CDP-diacylglycerol synthetase (n-C14:1) (EC 2.7.7.41), encoded by Lelliottia_amnigena_S43_bc43__testmultiplegenomes.RAST.CDS.5865 or Lelliottia_amnigena_S43_bc43__testmultiplegenomes.RAST.CDS.5866.
- CDP-1,2-ditetradec-7-enoylglycerol + H2O → CMP + 2 H+ + 1,2-ditetradec-7-enoyl-sn-glycerol 3-phosphate in the cytosol. CDP-Diacylglycerol pyrophostatase (n-C14:1) (EC 3.6.1.26), encoded by Lelliottia_amnigena_S43_bc43__testmultiplegenomes.RAST.CDS.4951.
- CDP-1,2-ditetradec-7-enoylglycerol + Glycerol 3-phosphate → CMP + H+ + Phosphatidylglycerophosphate (ditetradec-7-enoyl, n-C14:1) in the cytosol. Phosphatidylglycerol synthase (n-C14:1), encoded by Lelliottia_amnigena_S43_bc43__testmultiplegenomes.RAST.CDS.697.
- H2O + Phosphatidylglycerophosphate (ditetradec-7-enoyl, n-C14:1) → Phosphatidylglycerol (ditetradec-7-enoyl, n-C14:1) + phosphate in the cytosol. phosphatidylglycerol phosphate phosphatase (n-C14:1), encoded by Lelliottia_amnigena_S43_bc43__testmultiplegenomes.RAST.CDS.2069.
- CDP-1,2-ditetradec-7-enoylglycerol + L-serine → CMP + H+ + phosphatidylserine (ditetradec-7-enoyl, n-C14:1) in the cytosol. Phosphatidylserine syntase (n-C14:1), encoded by Lelliottia_amnigena_S43_bc43__testmultiplegenomes.RAST.CDS.2888.
- H+ + phosphatidylserine (ditetradec-7-enoyl, n-C14:1) → CO2 + phosphatidylethanolamine (ditetradec-7-enoyl, n-C14:1) in the cytosol. Phosphatidylserine decarboxylase (n-C14:1), encoded by Lelliottia_amnigena_S43_bc43__testmultiplegenomes.RAST.CDS.77.
- 1,2-Diacyl-sn-glycerol (dihexadecanoyl, n-C16:0) + ATP → ADP + H+ + 1,2-dihexadecanoyl-sn-glycerol 3-phosphate in the cytosol. diacylglycerol kinase (n-C16:0) (EC 2.7.1.107), encoded by Lelliottia_amnigena_S43_bc43__testmultiplegenomes.RAST.CDS.214 or Lelliottia_amnigena_S43_bc43__testmultiplegenomes.RAST.CDS.213.
- CTP + H+ + 1,2-dihexadecanoyl-sn-glycerol 3-phosphate → CDP-1,2-dihexadecanoylglycerol + Diphosphate in the cytosol. CDP-diacylglycerol synthetase (n-C16:0) (EC 2.7.7.41), encoded by Lelliottia_amnigena_S43_bc43__testmultiplegenomes.RAST.CDS.5865 or Lelliottia_amnigena_S43_bc43__testmultiplegenomes.RAST.CDS.5866.
- CDP-1,2-dihexadecanoylglycerol + H2O → CMP + 2 H+ + 1,2-dihexadecanoyl-sn-glycerol 3-phosphate in the cytosol. CDP-Diacylglycerol pyrophostatase (n-C16:0) (EC 3.6.1.26), encoded by Lelliottia_amnigena_S43_bc43__testmultiplegenomes.RAST.CDS.4951.
- CDP-1,2-dihexadecanoylglycerol + Glycerol 3-phosphate → CMP + H+ + Phosphatidylglycerophosphate (dihexadecanoyl, n-C16:0) in the cytosol. Phosphatidylglycerol synthase (n-C16:0) (EC 2.7.8.5), encoded by Lelliottia_amnigena_S43_bc43__testmultiplegenomes.RAST.CDS.697.
- H2O + Phosphatidylglycerophosphate (dihexadecanoyl, n-C16:0) → Phosphatidylglycerol (dihexadecanoyl, n-C16:0) + phosphate in the cytosol. phosphatidylglycerol phosphate phosphatase (n-C16:0) (EC 3.1.3.27), encoded by Lelliottia_amnigena_S43_bc43__testmultiplegenomes.RAST.CDS.2069.
- CDP-1,2-dihexadecanoylglycerol + L-serine → CMP + H+ + phosphatidylserine (dihexadecanoyl, n-C16:0) in the cytosol. Phosphatidylserine syntase (n-C16:0) (EC 2.7.8.8), encoded by Lelliottia_amnigena_S43_bc43__testmultiplegenomes.RAST.CDS.2888.
- H+ + phosphatidylserine (dihexadecanoyl, n-C16:0) → CO2 + phosphatidylethanolamine (dihexadecanoyl, n-C16:0) in the cytosol. Phosphatidylserine decarboxylase (n-C16:0) (EC 4.1.1.65), encoded by Lelliottia_amnigena_S43_bc43__testmultiplegenomes.RAST.CDS.77.
- 1,2-Diacyl-sn-glycerol (dihexadec-9-enoyl, n-C16:1) + ATP → ADP + H+ + 1,2-dihexadec-9-enoyl-sn-glycerol 3-phosphate in the cytosol. diacylglycerol kinase (n-C16:1), encoded by Lelliottia_amnigena_S43_bc43__testmultiplegenomes.RAST.CDS.213 or Lelliottia_amnigena_S43_bc43__testmultiplegenomes.RAST.CDS.214.
- CTP + H+ + 1,2-dihexadec-9-enoyl-sn-glycerol 3-phosphate → CDP-1,2-dihexadec-9-enoylglycerol + Diphosphate in the cytosol. CDP-diacylglycerol synthetase (n-C16:1) (EC 2.7.7.41), encoded by Lelliottia_amnigena_S43_bc43__testmultiplegenomes.RAST.CDS.5866 or Lelliottia_amnigena_S43_bc43__testmultiplegenomes.RAST.CDS.5865.
- CDP-1,2-dihexadec-9-enoylglycerol + H2O → CMP + 2 H+ + 1,2-dihexadec-9-enoyl-sn-glycerol 3-phosphate in the cytosol. CDP-Diacylglycerol pyrophostatase (n-C16:1) (EC 3.6.1.26), encoded by Lelliottia_amnigena_S43_bc43__testmultiplegenomes.RAST.CDS.4951.
- CDP-1,2-dihexadec-9-enoylglycerol + Glycerol 3-phosphate → CMP + H+ + Phosphatidylglycerophosphate (dihexadec-9-enoyl, n-C16:1) in the cytosol. Phosphatidylglycerol synthase (n-C16:1) (EC 2.7.8.5), encoded by Lelliottia_amnigena_S43_bc43__testmultiplegenomes.RAST.CDS.697.
- H2O + Phosphatidylglycerophosphate (dihexadec-9-enoyl, n-C16:1) → Phosphatidylglycerol (dihexadec-9-enoyl, n-C16:1) + phosphate in the cytosol. phosphatidylglycerol phosphate phosphatase (n-C16:1) (EC 3.1.3.27), encoded by Lelliottia_amnigena_S43_bc43__testmultiplegenomes.RAST.CDS.2069.
- CDP-1,2-dihexadec-9-enoylglycerol + L-serine → CMP + H+ + phosphatidylserine (dihexadec-9-enoyl, n-C16:1) in the cytosol. Phosphatidylserine syntase (n-C16:1) (EC 2.7.8.8), encoded by Lelliottia_amnigena_S43_bc43__testmultiplegenomes.RAST.CDS.2888.
- H+ + phosphatidylserine (dihexadec-9-enoyl, n-C16:1) → CO2 + phosphatidylethanolamine (dihexadec-9enoyl, n-C16:1) in the cytosol. Phosphatidylserine decarboxylase (n-C16:1) (EC 4.1.1.65), encoded by Lelliottia_amnigena_S43_bc43__testmultiplegenomes.RAST.CDS.77.
- 1,2-Diacyl-sn-glycerol (dioctadecanoyl, n-C18:0) + ATP → ADP + H+ + 1,2-dioctadecanoyl-sn-glycerol 3-phosphate in the cytosol. diacylglycerol kinase (n-C18:0), encoded by Lelliottia_amnigena_S43_bc43__testmultiplegenomes.RAST.CDS.214 or Lelliottia_amnigena_S43_bc43__testmultiplegenomes.RAST.CDS.213.
- CTP + H+ + 1,2-dioctadecanoyl-sn-glycerol 3-phosphate → CDP-1,2-dioctadecanoylglycerol + Diphosphate in the cytosol. CDP-diacylglycerol synthetase (n-C18:0) (EC 2.7.7.41), encoded by Lelliottia_amnigena_S43_bc43__testmultiplegenomes.RAST.CDS.5865 or Lelliottia_amnigena_S43_bc43__testmultiplegenomes.RAST.CDS.5866.
- CDP-1,2-dioctadecanoylglycerol + H2O → CMP + 2 H+ + 1,2-dioctadecanoyl-sn-glycerol 3-phosphate in the cytosol. CDP-Diacylglycerol pyrophostatase (n-C18:0) (EC 3.6.1.26), encoded by Lelliottia_amnigena_S43_bc43__testmultiplegenomes.RAST.CDS.4951.
- H2O + 1,2-dioctadecanoyl-sn-glycerol 3-phosphate → 2-octadecanoyl-sn-glycerol 3-phosphate + octadecanoate (n-C18:0) in the cytosol. Phospholipase A1 (phosphatidate, n-C18:0), encoded by Lelliottia_amnigena_S43_bc43__testmultiplegenomes.RAST.CDS.4827.
- 2-octadecanoyl-sn-glycerol 3-phosphate + H2O → Glycerol 3-phosphate + 2 H+ + octadecanoate (n-C18:0) in the cytosol. Lysophospholipase L2 (2-acylglycerophosphotidate, n-C18:0) (EC 3.1.1.5), encoded by Lelliottia_amnigena_S43_bc43__testmultiplegenomes.RAST.CDS.4817 or Lelliottia_amnigena_S43_bc43__testmultiplegenomes.RAST.CDS.4813 or Lelliottia_amnigena_S43_bc43__testmultiplegenomes.RAST.CDS.4814 or Lelliottia_amnigena_S43_bc43__testmultiplegenomes.RAST.CDS.4816 or Lelliottia_amnigena_S43_bc43__testmultiplegenomes.RAST.CDS.4815.
- Dodecanoyl-ACP (n-C12:0ACP) + Glycerol 3-phosphate → 1-acyl-sn-glycerol 3-phosphate(2-) + acyl carrier protein in the cytosol. glycerol-3-phosphate acyltransferase (C12:0) (EC 2.3.1.15), encoded by (Lelliottia_amnigena_S43_bc43__testmultiplegenomes.RAST.CDS.215 or Lelliottia_amnigena_S43_bc43__testmultiplegenomes.RAST.CDS.216) or Lelliottia_amnigena_S43_bc43__testmultiplegenomes.RAST.CDS.7306 or Lelliottia_amnigena_S43_bc43__testmultiplegenomes.RAST.CDS.3836.
- 1-acyl-sn-glycerol 3-phosphate(2-) + H2O → laurate + Glycerol 3-phosphate + H+ in the cytosol. Lysophospholipase L1 (2-acylglycerophosphotidate, n-C12:0), encoded by Lelliottia_amnigena_S43_bc43__testmultiplegenomes.RAST.CDS.4815 or Lelliottia_amnigena_S43_bc43__testmultiplegenomes.RAST.CDS.4816 or Lelliottia_amnigena_S43_bc43__testmultiplegenomes.RAST.CDS.4814 or Lelliottia_amnigena_S43_bc43__testmultiplegenomes.RAST.CDS.4813 or Lelliottia_amnigena_S43_bc43__testmultiplegenomes.RAST.CDS.4817.
- Glycerol 3-phosphate + Myristoyl-ACP (n-C14:0ACP) → 1-tetradecanoyl-sn-glycerol 3-phosphate + acyl carrier protein in the cytosol. glycerol-3-phosphate acyltransferase (C14:0) (EC 2.3.1.15), encoded by (Lelliottia_amnigena_S43_bc43__testmultiplegenomes.RAST.CDS.216 or Lelliottia_amnigena_S43_bc43__testmultiplegenomes.RAST.CDS.215) or Lelliottia_amnigena_S43_bc43__testmultiplegenomes.RAST.CDS.3836.
- 1-tetradecanoyl-sn-glycerol 3-phosphate + Myristoyl-ACP (n-C14:0ACP) → acyl carrier protein + 1,2-ditetradecanoyl-sn-glycerol 3-phosphate in the cytosol. 1-tetradecanoyl-sn-glycerol 3-phosphate O-acyltransferase (n-C14:0) (EC 2.3.1.51), encoded by Lelliottia_amnigena_S43_bc43__testmultiplegenomes.RAST.CDS.3738.
- CoA + Palmitoyl-ACP (n-C16:0ACP) ⇌ acyl carrier protein + Palmitoyl-CoA (n-C16:0CoA) in the cytosol. hexadecanoyl-ACP[acyl-carrier-protein] transferase, encoded by Lelliottia_amnigena_S43_bc43__testmultiplegenomes.RAST.CDS.7303 or Lelliottia_amnigena_S43_bc43__testmultiplegenomes.RAST.CDS.7304 or Lelliottia_amnigena_S43_bc43__testmultiplegenomes.RAST.CDS.4343 or Lelliottia_amnigena_S43_bc43__testmultiplegenomes.RAST.CDS.4345 or Lelliottia_amnigena_S43_bc43__testmultiplegenomes.RAST.CDS.4344.
- CoA + Octadecanoyl-ACP (n-C18:0ACP) ⇌ acyl carrier protein + Stearoyl-CoA (n-C18:0CoA) in the cytosol. stearyl-ACP[acyl-carrier-protein] transferase, encoded by Lelliottia_amnigena_S43_bc43__testmultiplegenomes.RAST.CDS.7304 or Lelliottia_amnigena_S43_bc43__testmultiplegenomes.RAST.CDS.4343 or Lelliottia_amnigena_S43_bc43__testmultiplegenomes.RAST.CDS.4345 or Lelliottia_amnigena_S43_bc43__testmultiplegenomes.RAST.CDS.4344 or Lelliottia_amnigena_S43_bc43__testmultiplegenomes.RAST.CDS.7303.
- CoA + Myristoyl-ACP (n-C14:0ACP) ⇌ acyl carrier protein + Tetradecanoyl-CoA (n-C14:0CoA) in the cytosol. tetradecanoyl-ACP[acyl-carrier-protein] transferase, encoded by Lelliottia_amnigena_S43_bc43__testmultiplegenomes.RAST.CDS.4344 or Lelliottia_amnigena_S43_bc43__testmultiplegenomes.RAST.CDS.4345 or Lelliottia_amnigena_S43_bc43__testmultiplegenomes.RAST.CDS.4343 or Lelliottia_amnigena_S43_bc43__testmultiplegenomes.RAST.CDS.7304 or Lelliottia_amnigena_S43_bc43__testmultiplegenomes.RAST.CDS.7303.
- 1-tetradecanoyl-sn-glycerol 3-phosphate + H2O → Glycerol 3-phosphate + H+ + tetradecanoate (n-C14:0) in the cytosol. Lysophospholipase L1 (2-acylglycerophosphotidate, n-C14:0), encoded by Lelliottia_amnigena_S43_bc43__testmultiplegenomes.RAST.CDS.4816 or Lelliottia_amnigena_S43_bc43__testmultiplegenomes.RAST.CDS.4815 or Lelliottia_amnigena_S43_bc43__testmultiplegenomes.RAST.CDS.4817 or Lelliottia_amnigena_S43_bc43__testmultiplegenomes.RAST.CDS.4813 or Lelliottia_amnigena_S43_bc43__testmultiplegenomes.RAST.CDS.4814.
- Glycerol 3-phosphate + cis-tetradec-7-enoyl-[acyl-carrier protein] (n-C14:1) → 1-tetradec-7-enoyl-sn-glycerol 3-phosphate + acyl carrier protein in the cytosol. glycerol-3-phosphate acyltransferase (C14:1) (EC 2.3.1.15), encoded by (Lelliottia_amnigena_S43_bc43__testmultiplegenomes.RAST.CDS.216 or Lelliottia_amnigena_S43_bc43__testmultiplegenomes.RAST.CDS.215) or Lelliottia_amnigena_S43_bc43__testmultiplegenomes.RAST.CDS.7306 or Lelliottia_amnigena_S43_bc43__testmultiplegenomes.RAST.CDS.3836.
- 1-tetradec-7-enoyl-sn-glycerol 3-phosphate + H2O → Glycerol 3-phosphate + H+ + tetradecenoate (n-C14:1) in the cytosol. Lysophospholipase L1 (2-acylglycerophosphotidate, n-C14:1), encoded by Lelliottia_amnigena_S43_bc43__testmultiplegenomes.RAST.CDS.4816 or Lelliottia_amnigena_S43_bc43__testmultiplegenomes.RAST.CDS.4815 or Lelliottia_amnigena_S43_bc43__testmultiplegenomes.RAST.CDS.4817 or Lelliottia_amnigena_S43_bc43__testmultiplegenomes.RAST.CDS.4813 or Lelliottia_amnigena_S43_bc43__testmultiplegenomes.RAST.CDS.4814.
- Glycerol 3-phosphate + Palmitoyl-ACP (n-C16:0ACP) → 1-hexadecanoyl-sn-glycerol 3-phosphate + acyl carrier protein in the cytosol. glycerol-3-phosphate acyltransferase (C16:0) (EC 2.3.1.15), encoded by (Lelliottia_amnigena_S43_bc43__testmultiplegenomes.RAST.CDS.215 or Lelliottia_amnigena_S43_bc43__testmultiplegenomes.RAST.CDS.216) or Lelliottia_amnigena_S43_bc43__testmultiplegenomes.RAST.CDS.3836 or Lelliottia_amnigena_S43_bc43__testmultiplegenomes.RAST.CDS.7306.
- 1-hexadecanoyl-sn-glycerol 3-phosphate + H2O → Glycerol 3-phosphate + H+ + Hexadecanoate (n-C16:0) in the cytosol. Lysophospholipase L1 (2-acylglycerophosphotidate, n-C16:0), encoded by Lelliottia_amnigena_S43_bc43__testmultiplegenomes.RAST.CDS.4814 or Lelliottia_amnigena_S43_bc43__testmultiplegenomes.RAST.CDS.4813 or Lelliottia_amnigena_S43_bc43__testmultiplegenomes.RAST.CDS.4817 or Lelliottia_amnigena_S43_bc43__testmultiplegenomes.RAST.CDS.4815 or Lelliottia_amnigena_S43_bc43__testmultiplegenomes.RAST.CDS.4816.
- Glycerol 3-phosphate + cis-hexadec-9-enoyl-[acyl-carrier protein] (n-C16:1) → 1-hexadec-9-enoyl-sn-glycerol 3-phosphate + acyl carrier protein in the cytosol. glycerol-3-phosphate acyltransferase (C16:1) (EC 2.3.1.15), encoded by (Lelliottia_amnigena_S43_bc43__testmultiplegenomes.RAST.CDS.216 or Lelliottia_amnigena_S43_bc43__testmultiplegenomes.RAST.CDS.215) or Lelliottia_amnigena_S43_bc43__testmultiplegenomes.RAST.CDS.3836.
- 1-hexadec-9-enoyl-sn-glycerol 3-phosphate + H2O → Glycerol 3-phosphate + H+ + Hexadecenoate (n-C16:1) in the cytosol. Lysophospholipase L1 (2-acylglycerophosphotidate, n-C16:1), encoded by Lelliottia_amnigena_S43_bc43__testmultiplegenomes.RAST.CDS.4813 or Lelliottia_amnigena_S43_bc43__testmultiplegenomes.RAST.CDS.4814 or Lelliottia_amnigena_S43_bc43__testmultiplegenomes.RAST.CDS.4817 or Lelliottia_amnigena_S43_bc43__testmultiplegenomes.RAST.CDS.4815 or Lelliottia_amnigena_S43_bc43__testmultiplegenomes.RAST.CDS.4816.
- Glycerol 3-phosphate + Octadecanoyl-ACP (n-C18:0ACP) → 1-octadecanoyl-sn-glycerol 3-phosphate + acyl carrier protein in the cytosol. glycerol-3-phosphate acyltransferase (C18:0) (EC 2.3.1.15), encoded by (Lelliottia_amnigena_S43_bc43__testmultiplegenomes.RAST.CDS.215 or Lelliottia_amnigena_S43_bc43__testmultiplegenomes.RAST.CDS.216) or Lelliottia_amnigena_S43_bc43__testmultiplegenomes.RAST.CDS.3836.
- 1-octadecanoyl-sn-glycerol 3-phosphate + Octadecanoyl-ACP (n-C18:0ACP) → acyl carrier protein + 1,2-dioctadecanoyl-sn-glycerol 3-phosphate in the cytosol. 1-octadecanoyl-sn-glycerol 3-phosphate O-acyltransferase (n-C18:0) (EC 2.3.1.51), no gene assigned.
- 1-octadecanoyl-sn-glycerol 3-phosphate + H2O → Glycerol 3-phosphate + H+ + octadecanoate (n-C18:0) in the cytosol. Lysophospholipase L1 (2-acylglycerophosphotidate, n-C18:0), encoded by Lelliottia_amnigena_S43_bc43__testmultiplegenomes.RAST.CDS.4813 or Lelliottia_amnigena_S43_bc43__testmultiplegenomes.RAST.CDS.4814 or Lelliottia_amnigena_S43_bc43__testmultiplegenomes.RAST.CDS.4817 or Lelliottia_amnigena_S43_bc43__testmultiplegenomes.RAST.CDS.4815 or Lelliottia_amnigena_S43_bc43__testmultiplegenomes.RAST.CDS.4816.
- Glycerol 3-phosphate + cis-octadec-11-enoyl-[acyl-carrier protein] (n-C18:1) → 1-octadec-11-enoyl-sn-glycerol 3-phosphate + acyl carrier protein in the cytosol. glycerol-3-phosphate acyltransferase (C18:1) (EC 2.3.1.15), encoded by (Lelliottia_amnigena_S43_bc43__testmultiplegenomes.RAST.CDS.215 or Lelliottia_amnigena_S43_bc43__testmultiplegenomes.RAST.CDS.216) or Lelliottia_amnigena_S43_bc43__testmultiplegenomes.RAST.CDS.3836.
- 1-octadec-11-enoyl-sn-glycerol 3-phosphate + cis-octadec-11-enoyl-[acyl-carrier protein] (n-C18:1) → acyl carrier protein + 1,2-dioctadec-11-enoyl-sn-glycerol 3-phosphate in the cytosol. 1-octadec-7-enoyl-sn-glycerol 3-phosphate O-acyltransferase (n-C18:1) (EC 2.3.1.51), encoded by Lelliottia_amnigena_S43_bc43__testmultiplegenomes.RAST.CDS.3738.
- CTP + H+ + 1,2-dioctadec-11-enoyl-sn-glycerol 3-phosphate → CDP-1,2-dioctadec-11-enoylglycerol + Diphosphate in the cytosol. CDP-diacylglycerol synthetase (n-C18:1) (EC 2.7.7.41), encoded by Lelliottia_amnigena_S43_bc43__testmultiplegenomes.RAST.CDS.5865 or Lelliottia_amnigena_S43_bc43__testmultiplegenomes.RAST.CDS.5866.
- CDP-1,2-dioctadec-11-enoylglycerol + H2O → CMP + 2 H+ + 1,2-dioctadec-11-enoyl-sn-glycerol 3-phosphate in the cytosol. CDP-Diacylglycerol pyrophostatase (n-C18:1) (EC 3.6.1.26), encoded by Lelliottia_amnigena_S43_bc43__testmultiplegenomes.RAST.CDS.4951.
- CDP-1,2-dioctadec-11-enoylglycerol + Glycerol 3-phosphate → CMP + H+ + Phosphatidylglycerophosphate (dioctadec-11-enoyl, n-C18:1) in the cytosol. Phosphatidylglycerol synthase (n-C18:1) (EC 2.7.8.5), encoded by Lelliottia_amnigena_S43_bc43__testmultiplegenomes.RAST.CDS.697.
- H2O + Phosphatidylglycerophosphate (dioctadec-11-enoyl, n-C18:1) → Phosphatidylglycerol (dioctadec-11-enoyl, n-C18:1) + phosphate in the cytosol. phosphatidylglycerol phosphate phosphatase (n-C18:1) (EC 3.1.3.27), encoded by Lelliottia_amnigena_S43_bc43__testmultiplegenomes.RAST.CDS.2069.
- CDP-1,2-dioctadec-11-enoylglycerol + L-serine → CMP + H+ + phosphatidylserine (dioctadec-11-enoyl, n-C18:1) in the cytosol. Phosphatidylserine syntase (n-C18:1) (EC 2.7.8.8), encoded by Lelliottia_amnigena_S43_bc43__testmultiplegenomes.RAST.CDS.2888.
- H+ + phosphatidylserine (dioctadec-11-enoyl, n-C18:1) → CO2 + phosphatidylethanolamine (dioctadec-11-enoyl, n-C18:1) in the cytosol. Phosphatidylserine decarboxylase (n-C18:1) (EC 4.1.1.65), encoded by Lelliottia_amnigena_S43_bc43__testmultiplegenomes.RAST.CDS.77.
- 1-octadec-11-enoyl-sn-glycerol 3-phosphate + H2O → Glycerol 3-phosphate + H+ + octadecenoate (n-C18:1) in the cytosol. Lysophospholipase L1 (2-acylglycerophosphotidate, n-C18:1), encoded by Lelliottia_amnigena_S43_bc43__testmultiplegenomes.RAST.CDS.4817 or Lelliottia_amnigena_S43_bc43__testmultiplegenomes.RAST.CDS.4813 or Lelliottia_amnigena_S43_bc43__testmultiplegenomes.RAST.CDS.4814 or Lelliottia_amnigena_S43_bc43__testmultiplegenomes.RAST.CDS.4816 or Lelliottia_amnigena_S43_bc43__testmultiplegenomes.RAST.CDS.4815.
- fa4coa,Anteiso-C15:0 CoA Anteisopentadecanoyl-CoA + Glycerol 3-phosphate + H+ → 1-anteisopentadecanoyl-sn-glycerol 3-phosphate (12-methyl-tetradecanoyl, anteiso-C15) + CoA in the cytosol. anteisopentadecanoyl-glycerol-3-phosphate O-acyltransferase, encoded by (Lelliottia_amnigena_S43_bc43__testmultiplegenomes.RAST.CDS.216 or Lelliottia_amnigena_S43_bc43__testmultiplegenomes.RAST.CDS.215) or Lelliottia_amnigena_S43_bc43__testmultiplegenomes.RAST.CDS.3836.
- fa12coa,Anteiso-C17:0 CoA Anteisoheptadecanoyl-CoA + Glycerol 3-phosphate → 1-anteisoheptadecanoyl-sn-glycerol 3-phosphate (14-methyl-hexadecanoyl, anteiso-C17) + CoA in the cytosol. anteisoheptadecanoyl-glycerol-3-phosphate O-acyltransferase, encoded by (Lelliottia_amnigena_S43_bc43__testmultiplegenomes.RAST.CDS.216 or Lelliottia_amnigena_S43_bc43__testmultiplegenomes.RAST.CDS.215) or Lelliottia_amnigena_S43_bc43__testmultiplegenomes.RAST.CDS.3836.
- Glycerol 3-phosphate + H+ + fa1coa,Iso-C14:0 CoA Isotetradecanoyl-CoA → 1-isotetradecanoyl-sn-glycerol 3-phosphate (12-methyl-tridecanoyl, iso-C14) + CoA in the cytosol. isotetradecanoyl-glycerol-3-phosphate O-acyltransferase, encoded by (Lelliottia_amnigena_S43_bc43__testmultiplegenomes.RAST.CDS.215 or Lelliottia_amnigena_S43_bc43__testmultiplegenomes.RAST.CDS.216) or Lelliottia_amnigena_S43_bc43__testmultiplegenomes.RAST.CDS.3836.
- Glycerol 3-phosphate + H+ + fa3coa,Iso-C15:0 CoA Isopentadecanoyl-CoA → 1-isopentadecanoyl-sn-glycerol 3-phosphate (13-methyl-tetradecanoyl, iso-C15) + CoA in the cytosol. isopentadecanoyl-glycerol-3-phosphate O-acyltransferase, encoded by (Lelliottia_amnigena_S43_bc43__testmultiplegenomes.RAST.CDS.215 or Lelliottia_amnigena_S43_bc43__testmultiplegenomes.RAST.CDS.216) or Lelliottia_amnigena_S43_bc43__testmultiplegenomes.RAST.CDS.3836.
- Glycerol 3-phosphate + H+ + fa6coa,Iso-C16:0 CoA Isohexadecanoyl-CoA → 1-isohexadecanoyl-sn-glycerol 3-phosphate (14-methyl-pentadecanoyl, iso-C16) + CoA in the cytosol. isohexadecanoyl-glycerol-3-phosphate O-acyltransferase, encoded by (Lelliottia_amnigena_S43_bc43__testmultiplegenomes.RAST.CDS.216 or Lelliottia_amnigena_S43_bc43__testmultiplegenomes.RAST.CDS.215) or Lelliottia_amnigena_S43_bc43__testmultiplegenomes.RAST.CDS.3836.
- Glycerol 3-phosphate + fa11coa, Iso-C17:0 CoA Isoheptadecanoyl-CoA → 1-isoheptadecanoyl-sn-glycerol 3-phosphate (15-methyl-hexadecanoyl, iso-C17) + CoA in the cytosol. isoheptadecanoyl-glycerol-3-phosphate O-acyltransferase, encoded by (Lelliottia_amnigena_S43_bc43__testmultiplegenomes.RAST.CDS.215 or Lelliottia_amnigena_S43_bc43__testmultiplegenomes.RAST.CDS.216) or Lelliottia_amnigena_S43_bc43__testmultiplegenomes.RAST.CDS.3836.
- Glycerol 3-phosphate + NAD+ ⇌ Dihydroxyacetone phosphate + H+ + NADH in the cytosol. Glycerol-3-Phosphate Dehydrogenase (NAD) (EC 1.1.1.8, 1.1.1.94), encoded by Lelliottia_amnigena_S43_bc43__testmultiplegenomes.RAST.CDS.433 or Lelliottia_amnigena_S43_bc43__testmultiplegenomes.RAST.CDS.432.
- Dihydroxyacetone phosphate + H2O → glycerone + phosphate in the cytosol. Alkaline Phosphatase (EC 3.1.3, 3.1.3.1, 3.1.3.2), encoded by Lelliottia_amnigena_S43_bc43__testmultiplegenomes.RAST.CDS.6025 or Lelliottia_amnigena_S43_bc43__testmultiplegenomes.RAST.CDS.6026.
- ATP + glycerone → ADP + Dihydroxyacetone phosphate + H+ in the cytosol. dihydroxyacetone kinase (EC 2.7.1.29), encoded by Lelliottia_amnigena_S43_bc43__testmultiplegenomes.RAST.CDS.4142 or Lelliottia_amnigena_S43_bc43__testmultiplegenomes.RAST.CDS.4143.
- Glycerol 3-phosphate + NADP+ → Dihydroxyacetone phosphate + H+ + NADPH in the cytosol. glycerol-3-phosphate dehydrogenase (NADP) (EC 1.1.1.94), encoded by Lelliottia_amnigena_S43_bc43__testmultiplegenomes.RAST.CDS.432 or Lelliottia_amnigena_S43_bc43__testmultiplegenomes.RAST.CDS.433.
- Glycerol 3-phosphate + Ubiquinone-8 → Dihydroxyacetone phosphate + Ubiquinol-8 in the cytosol. glycerol-3-phosphate dehydrogenase (ubiquinone-8), encoded by (Lelliottia_amnigena_S43_bc43__testmultiplegenomes.RAST.CDS.4504 or Lelliottia_amnigena_S43_bc43__testmultiplegenomes.RAST.CDS.4505 or Lelliottia_amnigena_S43_bc43__testmultiplegenomes.RAST.CDS.4503) or Lelliottia_amnigena_S43_bc43__testmultiplegenomes.RAST.CDS.1328 or (Lelliottia_amnigena_S43_bc43__testmultiplegenomes.RAST.CDS.1326 and Lelliottia_amnigena_S43_bc43__testmultiplegenomes.RAST.CDS.1327).
- Glycerol 3-phosphate + Menaquinone 8 → Dihydroxyacetone phosphate + Menaquinol 8 in the cytosol. glycerol-3-phosphate dehydrogenase (menaquinone-8), encoded by (Lelliottia_amnigena_S43_bc43__testmultiplegenomes.RAST.CDS.4503 or Lelliottia_amnigena_S43_bc43__testmultiplegenomes.RAST.CDS.4505 or Lelliottia_amnigena_S43_bc43__testmultiplegenomes.RAST.CDS.4504) or (Lelliottia_amnigena_S43_bc43__testmultiplegenomes.RAST.CDS.1327 and Lelliottia_amnigena_S43_bc43__testmultiplegenomes.RAST.CDS.1326).
- 2-Demethylmenaquinone 8 + Glycerol 3-phosphate → 2-Demethylmenaquinol 8 + Dihydroxyacetone phosphate in the cytosol. glycerol-3-phosphate dehydrogenase (demethylmenaquinone-8) (EC 1.1.99.5), encoded by (Lelliottia_amnigena_S43_bc43__testmultiplegenomes.RAST.CDS.4504 or Lelliottia_amnigena_S43_bc43__testmultiplegenomes.RAST.CDS.4503 or Lelliottia_amnigena_S43_bc43__testmultiplegenomes.RAST.CDS.4505) or (Lelliottia_amnigena_S43_bc43__testmultiplegenomes.RAST.CDS.1326 and Lelliottia_amnigena_S43_bc43__testmultiplegenomes.RAST.CDS.1327).
- FAD + Glycerol 3-phosphate → Dihydroxyacetone phosphate + FADH2 in the cytosol. glycerol 3 phosphate dehydrogenase FAD irreversible, encoded by Lelliottia_amnigena_S43_bc43__testmultiplegenomes.RAST.CDS.1326 or Lelliottia_amnigena_S43_bc43__testmultiplegenomes.RAST.CDS.1327 or (Lelliottia_amnigena_S43_bc43__testmultiplegenomes.RAST.CDS.4504 or Lelliottia_amnigena_S43_bc43__testmultiplegenomes.RAST.CDS.4503 or Lelliottia_amnigena_S43_bc43__testmultiplegenomes.RAST.CDS.4505).
- CDP-1,2-dioctadecanoylglycerol + Glycerol 3-phosphate → CMP + H+ + Phosphatidylglycerophosphate (dioctadecanoyl, n-C18:0) in the cytosol. Phosphatidylglycerol synthase (n-C18:0) (EC 2.7.8.5), encoded by Lelliottia_amnigena_S43_bc43__testmultiplegenomes.RAST.CDS.697.
- H2O + Phosphatidylglycerophosphate (dioctadecanoyl, n-C18:0) → Phosphatidylglycerol (dioctadecanoyl, n-C18:0) + phosphate in the cytosol. phosphatidylglycerol phosphate phosphatase (n-C18:0) (EC 3.1.3.27), encoded by Lelliottia_amnigena_S43_bc43__testmultiplegenomes.RAST.CDS.2069.
- 2 Phosphatidylglycerol (dioctadecanoyl, n-C18:0) ⇌ cardiolipin (tetraoctadecanoyl, n-C18:0) + Glycerol in the cytosol. stearoyl-cardiolipin synthase, no gene assigned.
- Glycerol + NAD+ → glycerone + H+ + NADH in the cytosol. Glycerol dehydrogenase (EC 1.1.1.6), encoded by Lelliottia_amnigena_S43_bc43__testmultiplegenomes.RAST.CDS.4921.
- ATP + Glycerol → ADP + Glycerol 3-phosphate + H+ in the cytosol. Glycerol Kinase (EC 2.7.1.30), encoded by Lelliottia_amnigena_S43_bc43__testmultiplegenomes.RAST.CDS.4942.
- CDP-1,2-dianteisopentadecanoylglycerol (12-methyl-tetradecanoyl, anteiso-C15) + Glycerol 3-phosphate → CMP + H+ + Phosphatidylglycerophosphate (12-methyl-tetradecanoyl, anteiso-C15) in the cytosol. anteisopentadecanoyl-CDPdiacylglycerolsn-glycerol-3-phosphate 3-phosphatidyltransferase, encoded by Lelliottia_amnigena_S43_bc43__testmultiplegenomes.RAST.CDS.697.
- H2O + Phosphatidylglycerophosphate (12-methyl-tetradecanoyl, anteiso-C15) → Phosphatidylglycerol (12-methyl-tetradecanoyl, anteiso-C15) + phosphate in the cytosol. anteisopentadecanoyl-Phosphatidylglycerophosphate phosphohydrolase, encoded by Lelliottia_amnigena_S43_bc43__testmultiplegenomes.RAST.CDS.2069.
- CDP-1,2-dianteisoheptadecanoylglycerol (14-methyl-hexadecanoyl, anteiso-C17) + Glycerol 3-phosphate → CMP + H+ + Phosphatidylglycerophosphate (14-methyl-hexadecanoyl, anteiso-C17) in the cytosol. anteisoheptadecanoyl-CDPdiacylglycerolsn-glycerol-3-phosphate 3-phosphatidyltransferase, encoded by Lelliottia_amnigena_S43_bc43__testmultiplegenomes.RAST.CDS.697.
- H2O + Phosphatidylglycerophosphate (14-methyl-hexadecanoyl, anteiso-C17) → Phosphatidylglycerol (14-methyl-hexadecanoyl, anteiso-C17) + phosphate in the cytosol. anteisoheptadecanoyl-Phosphatidylglycerophosphate phosphohydrolase, encoded by Lelliottia_amnigena_S43_bc43__testmultiplegenomes.RAST.CDS.2069.